Organism: Cavenderia fasciculata. Proteins placed by automatic annotation (unreviewed entries).

Sub-pathway: pyridoxal 5'-phosphate from pyridoxine 5'-phosphate
Step 1 of 1: pyridoxal 5'-phosphate synthase (EC 1.4.3.5). Genes: DFA_05449 (F4PL95)
  pyridoxine 5'-phosphate + O2 = pyridoxal 5'-phosphate + H2O2 [RHEA:15149]
  pyridoxamine 5'-phosphate + O2 + H2O = pyridoxal 5'-phosphate + H2O2 + NH4(+) [RHEA:15817]

Pathway: pyridoxal 5'-phosphate salvage (cofactor metabolism) in Cavenderia fasciculata.
